KDO(2)-lipid A biosynthesis in Nitrosomonas cryotolerans ATCC 49181

Class: Glycolipid biosynthesis. Proteins placed by automatic annotation (unreviewed entries).

Other members. Genes: acpP (SAMN02743940_0735, A0A1N6GJM1)
